One subsystem of EMBL GEMs Paraburkholderia xenovorans LB400, a genome-scale metabolic model of Paraburkholderia xenovorans LB400: 7 reactions and 1 gene.
The model file names no subsystems; reactions are grouped by the subsystem or pathway that their identifiers have in BiGG, VMH, KEGG or MetaCyc, so a group may be only a fragment of its pathway.

reaction | equation | compartment | EC | gene rule | PMID
FMN dependent monooxygenase  ethanesulfonate | O2 + Ethanesulfonate + Flavin mononucleotide reduced -> Acetaldehyde + FMN + H+ + H2O + Sulfite | cytosol | - | WP_011488134.1 | -
FmnRD dependent monooxygenase  methanesulfonate | Methanesulfonate + O2 + Flavin mononucleotide reduced -> Formaldehyde + FMN + H+ + H2O + Sulfite | cytosol | - | WP_011488134.1 | -
FMN dependent monooxygenase  butanesulfonate | O2 + Butanesulfonate + Flavin mononucleotide reduced -> Butanal + FMN + H+ + H2O + Sulfite | cytosol | - | WP_011488134.1 | -
FMN dependent monooxygenase  hexanesulfonate | O2 + Flavin mononucleotide reduced + Hexanesulfonate -> FMN + H+ + H2O + Sulfite + Hexanal | cytosol | - | WP_011488134.1 | -
FMN dependent monooxygenase  taurine | O2 + Taurine + Flavin mononucleotide reduced -> FMN + H+ + H2O + Sulfite + Aminoacetaldehyde | cytosol | - | WP_011488134.1 | -
FMN dependent monooxygenase  sulfoacetate | O2 + Flavin mononucleotide reduced + Sulfoacetate -> FMN + Glyoxylate + H+ + H2O + Sulfite | cytosol | - | WP_011488134.1 | -
FMN dependent monooxygenase  isethionate | O2 + Flavin mononucleotide reduced + Isethionate -> FMN + Glycolaldehyde + H+ + H2O + Sulfite | cytosol | - | WP_011488134.1 | -

Subsystem: Phosphate and sulfur